# ABC transporters - Penaeus vannamei (Pacific white shrimp)
KEGG pathway pvm02010
Organism: Penaeus vannamei (Pacific white shrimp) (Eukaryotes > Animals > other Arthropods > Crustaceans)
Genes are placed on KEGG's reference pathway by orthology. The organism may not use every step.
Class: Environmental Information Processing > Membrane transport

The ATP-binding cassette (ABC) transporters form one of the largest known protein families, and are widespread in bacteria, archaea, and eukaryotes. They couple ATP hydrolysis to active transport of a wide variety of substrates such as ions, sugars, lipids, sterols, peptides, proteins, and drugs. The structure of a prokaryotic ABC transporter usually consists of three components; typically two integral membrane proteins each having six transmembrane segments, two peripheral proteins that bind and hydrolyze ATP, and a periplasmic (or lipoprotein) substrate-binding protein. Many of the genes for the three components form operons as in fact observed in many bacterial and archaeal genomes. On the other hand, in a typical eukaryotic ABC transporter, the membrane spanning protein and the ATP-binding protein are fused, forming a multi-domain protein with the membrane-spanning domain (MSD) and the nucleotide-binding domain (NBD).

[Genes]
- 113823173: phospholipid-transporting ATPase ABCA3 [K05643]
- 113801903: cholesterol transporter ABCA5 [K05648]
- 113821135: mitochondrial potassium channel ATP-binding subunit [K05655]
- 113807842: ATP-binding cassette sub-family B member 10, mitochondrial isoform X1 [K05657]
- 113821011: ATP-dependent translocase ABCB1-like [K05658; EC 7.6.2.2]
- Hmt-1 (113807417): ATP-binding cassette sub-family B member 6 [K05661]
- ABCB7 (113826187): iron-sulfur clusters transporter ABCB7, mitochondrial [K05662]
- 113805021: multidrug resistance-associated protein 1 [K05665; EC 7.6.2.3]
- MRP (113809945): multidrug resistance-associated protein 1 [K05665; EC 7.6.2.3]
- 113813573: multidrug resistance-associated protein 1 isoform X1 [K05665; EC 7.6.2.3]
- 113824357: ATP-binding cassette sub-family C member 3 [K05665; EC 7.6.2.3]
- 113800814: ATP-binding cassette sub-family C member 4 isoform X1 [K05673]
- 113811645: ATP-binding cassette sub-family C member 5 isoform X1 [K05668]
- 113825996: ATP-binding cassette sub-family C member 5 isoform X5 [K05668]
- 113808273: ATP-binding cassette sub-family C member 10 [K05674]
- Abcd1 (113825168): ATP-binding cassette sub-family D member 2 [K05676; EC 7.6.2.4]
- 113820857: ATP-binding cassette sub-family D member 3 [K05677; EC 7.6.2.4]
- 138864386: ATP-binding cassette sub-family D member 3-like isoform X1 [K05677; EC 7.6.2.4]
- 113802455: lysosomal cobalamin transporter ABCD4 isoform X1 [K05678; EC 7.6.2.8]
- 113805342: ATP-binding cassette sub-family G member 1 isoform X1 [K05679]
- E23 (113821766): uncharacterized protein E23 isoform X1 [K05681]
- 113828957: ATP-binding cassette sub-family G member 5 [K05683]
- 113816992: uncharacterized protein isoform X1 [K05684]
